# Klebsiella pneumoniae KP1692

Carbohydrate-active enzymes of this genome, by CAZy family (locus or protein name [GenBank protein]).
Taxonomy ID: 573
Lineage: cellular organisms; Bacteria; Pseudomonadati; Pseudomonadota; Gammaproteobacteria; Enterobacterales; Enterobacteriaceae; Klebsiella; complex; Klebsiella pneumoniae
Glycoside Hydrolases (GH) in 59 proteins; GlycosylTransferases (GT) in 41 proteins; Carbohydrate Esterases (CE) in 5 proteins; Carbohydrate-Binding Modules (CBM) in 12 proteins

GH1
  FH978_08310 (AscB) [QEI55973.1]
  FH978_05610 [QEI55501.1]
  FH978_04650 [QEI55326.1]
  FH978_05520 [QEI55484.1]
  FH978_11975 [QEI56571.1]
  FH978_04230 [QEI59073.1]
  FH978_17680 [QEI57559.1]
GH2
  FH978_13855 [QEI56897.1]
GH3
  FH978_08350 (BglX) [QEI55980.1]
  FH978_16380 (NagZ) [QEI57328.1]
GH4
  FH978_15450 [QEI57164.1]
  FH978_13425 [QEI56822.1]
  FH978_00105 [QEI54500.1]
  FH978_00485 [QEI54564.1]
  FH978_15090 [QEI57101.1]
  FH978_23510 [QEI58575.1]
  FH978_24200 [QEI58696.1]
GH5+CBM35
  FH978_05515 [QEI55483.1]
GH8
  FH978_01190 (BcsZ) [QEI54690.1]
  FH978_01150 [QEI54683.1]
GH13
  FH978_00910 [QEI54640.1]
  FH978_09615 (AmyA) [QEI56183.1]
  FH978_12640 [QEI56691.1]
  FH978_23500 (TreC) [QEI58573.1]
GH18
  FH978_15625 [QEI57196.1]
GH23
  FH978_10240 (EmtA) [QEI56290.1]
  FH978_03890 (MltC) [QEI59070.1]
  FH978_24515 [QEI58754.1]
  FH978_22480 (SltY) [QEI58396.1]
GH23+CBM50+CBM50
  FH978_21265 (MltD) [QEI58183.1]
GH24
  FH978_06225 [QEI55607.1]
  FH978_19735 [QEI57914.1]
GH31
  FH978_00475 (YicI) [QEI54562.1]
  FH978_17655 [QEI57554.1]
GH32
  FH978_19420 [QEI57859.1]
GH36
  FH978_25745 [QEI58954.1]
GH37
  FH978_10250 [QEI56292.1]
GH42
  FH978_20200 [QEI57995.1]
GH43
  FH978_21840 [QEI58284.1]
GH43+CBM91
  FH978_03795 [QEI55174.1]
  FH978_23155 [QEI58510.1]
GH53
  FH978_20205 [QEI57996.1]
GH77
  FH978_01680 (MalQ) [QEI54783.1]
GH78
  FH978_12370 [QEI56646.1]
GH102
  FH978_05010 (MltA) [QEI55391.1]
GH103
  FH978_05695 (MltB) [QEI55518.1]
GH104
  FH978_03410 [QEI55101.1]
GH105
  FH978_09780 [QEI56209.1]
GH186
  FH978_16590 (MdoG) [QEI59196.1]
  FH978_12065 [QEI56589.1]
GHnc
  FH978_08680 [QEI56034.1]
  FH978_00915 [QEI54641.1]
  FH978_09175 [QEI56114.1]
  FH978_16425 (YceG) [QEI59191.1]
GT1
  FH978_26365 [QEI59296.1]
GT2
  FH978_08755 [QEI56046.1]
  FH978_00780 [QEI54617.1]
  FH978_00705 [QEI54603.1]
  FH978_08745 [QEI56045.1]
  FH978_00715 [QEI54605.1]
  FH978_01130 (BcsA) [QEI54680.1]
  FH978_01370 (ArnC) [QEI54723.1]
  FH978_01180 (BcsA) [QEI59054.1]
  FH978_24150 (PgaC) [QEI58687.1]
GT4
  FH978_08675 [QEI56033.1]
  FH978_00720 [QEI54606.1]
  FH978_00725 [QEI54607.1]
  FH978_16925 [QEI57416.1]
  FH978_08750 [QEI59107.1]
GT5
  FH978_01630 (GlgA) [QEI54773.1]
GT9
  FH978_15725 [QEI57215.1]
  FH978_00740 (fragment) [QEI54610.1]
  FH978_00760 (RfaF) [QEI54613.1]
  FH978_00730 (RfaQ) [QEI54608.1]
  FH978_00755 (RfaC) [QEI54612.1]
GT19
  FH978_21420 (LpxB) [QEI58207.1]
GT20
  FH978_09765 (OtsA) [QEI56206.1]
GT26
  FH978_25270 (RffM) [QEI58880.1]
GT28
  FH978_21940 (MurG) [QEI58304.1]
GT30
  FH978_00710 [QEI54604.1]
GT35
  FH978_01675 (MalP) [QEI54782.1]
  FH978_01635 [QEI54774.1]
GT51
  FH978_06885 (PbpC) [QEI55725.1]
  FH978_02510 (MtgA) [QEI54934.1]
  FH978_01775 (MrcA) [QEI54801.1]
  FH978_21580 (MrcB) [QEI58238.1]
GT56
  FH978_25280 [QEI58882.1]
GT73
  FH978_00750 [QEI54611.1]
GT83
  FH978_01385 (ArnT) [QEI54726.1]
GT111+GT8
  FH978_08735 [QEI56043.1]
GT119
  FH978_21945 (FtsW) [QEI58305.1]
  FH978_18620 (MrdB) [QEI57715.1]
GT120
  FH978_25275 (WzyE) [QEI58881.1]
GT121
  FH978_00745 [QEI59049.1]
CE4
  FH978_12895 (PuuE) [QEI56732.1]
CE4+GH153
  FH978_24145 (PgaB) [QEI58686.1]
CE8
  FH978_17995 [QEI57620.1]
CE9
  FH978_18455 (NagA) [QEI57693.1]
CE11
  FH978_21910 (LpxC) [QEI58298.1]
CBM34+GH13
  FH978_20650 (MalZ) [QEI58078.1]
CBM41+CBM48+GH13
  FH978_21595 (PulA) [QEI58241.1]
CBM48+GH13
  FH978_01615 (GlgB) [QEI54770.1]
  FH978_01620 (GlgX) [QEI54771.1]
CBM50
  FH978_13240 (LysM) [QEI56790.1]
  FH978_04300 [QEI55267.1]
  FH978_09870 (MepM) [QEI56227.1]